Two-component system - Helicobacter enhydrae
KEGG pathway het02020
Organism: Helicobacter enhydrae (Prokaryotes > Bacteria > Campylobacterota > Helicobacter)
Projected from a reference pathway through KEGG orthologs, so not all of it need apply to this organism.
Class: Environmental Information Processing > Signal transduction

Two-component signal transduction systems enable bacteria to sense, respond, and adapt to changes in their environment or in their intracellular state. Each two-component system consists of a sensor protein-histidine kinase (HK) and a response regulator (RR). In the prototypical two-component pathway, the sensor HK phosphorylates its own conserved His residue in response to a signal(s) in the environment. Subsequently, the phosphoryl group of HK is transferred onto a specific Asp residue on the RR. The activated RR can then effect changes in cellular physiology, often by regulating gene expression. Two-component pathways thus often enable cells to sense and respond to stimuli by inducing changes in transcription.

Interactions and regulation (reference wiring, genes placed by orthology):
Key: -> activation, -| inhibition, => induced expression, =| repressed expression, --- binding, -+- dissociation, ..> indirect effect, -/- lost interaction, ... state change.
Acetoacetate is linked to BBW65_06050 [atoS] (relation type not given)
Succinate/(S)-Malate/L-Aspartate is linked to BBW65_06655 [dctB] (relation type not given)
the complex of BBW65_06230 [cheA] + BBW65_03425 [mcp]/BBW65_06605 [mcp] + BBW65_06225 [cheW] -> BBW65_04440 [cheY]; BBW65_07425 [cheV]/BBW65_03485 [cheV] (phosphorylation)

Genes:
BBW65_01830: serine protease [K04771; EC 3.4.21.107]
BBW65_00145: flagellin B [K02406]
BBW65_01655: flagellin B [K02406]
BBW65_01795: RNA polymerase sigma factor FliA [K02405]
BBW65_00225: flagellar motor protein MotA [K02556]
BBW65_04890: chromosomal replication initiator protein DnaA [K02313]
BBW65_03215: formate dehydrogenase [K08348; EC 1.17.5.3]
BBW65_01895: carbon storage regulator [K03563]
BBW65_00840: type I glutamate--ammonia ligase [K01915; EC 6.3.1.2]
BBW65_06050: hypothetical protein [K07710; EC 2.7.13.3]
BBW65_06655: hypothetical protein [K10125; EC 2.7.13.3]
BBW65_03075: RNA polymerase factor sigma-54 [K03092]
BBW65_03425: hypothetical protein [K03406]
BBW65_06605: hypothetical protein [K03406]
BBW65_06225: chemotaxis protein CheW [K03408]
BBW65_06230: chemotaxis protein CheA [K03407; EC 2.7.13.3]
BBW65_04440: two-component system response regulator [K03413]
BBW65_07425: chemotaxis protein CheV [K03415]
BBW65_03485: chemotaxis protein CheV [K03415]
BBW65_02485: ubiquinol-cytochrome c reductase iron-sulfur subunit [K00411; EC 7.1.1.8]
BBW65_02480: ubiquinol cytochrome C oxidoreductase [K00412]
BBW65_02475: cytochrome C [K00413]
BBW65_07265: cytochrome C [K08738]
BBW65_04515: cytochrome c oxidase, cbb3-type subunit I [K00404; EC 7.1.1.9]
BBW65_04510: cytochrome c oxidase, cbb3-type subunit II [K00405]
BBW65_04505: cytochrome c oxidase, cbb3-type, CcoQ subunit [K00407]
BBW65_04500: cytochrome c oxidase, cbb3-type subunit III [K00406]
BBW65_00985: hypothetical protein [K12340]
BBW65_07590: hypothetical protein [K25307; EC 3.1.3.48]
